Urea cycle in Phytophthora cactorum

Class: Nitrogen metabolism. Proteins placed by automatic annotation (unreviewed entries).

Sub-pathway: L-ornithine and urea from L-arginine
Step 1 of 1: arginase (EC 3.5.3.1). Genes: PC110_g971 (A0A329T092)
  L-arginine + H2O = urea + L-ornithine [RHEA:20569]
